Organism: Chlamydomonas reinhardtii
Source: MapMan bin assignment (MapMan 3, JGI v5.5)

Genes assigned to this bin (1):
- CHLRE_12g514750v5 (uncharacterized protein)

MapMan bin: TCA / organic transformation > TCA > CS
Identifier: 8.1.2
Parent bin: TCA / organic transformation > TCA
